1944635.3 (emmamglass/ProbioticsAndWomensHealth): Fructose and mannose metabolism
Organism: Sutterella seckii
9 reactions and 12 genes.
The model file names no subsystems; reactions are grouped by the subsystem or pathway that their identifiers have in BiGG, VMH, KEGG or MetaCyc, so a group may be only a fragment of its pathway.
The model names genes by KEGG entries, such as dat:HRM2_08670. These are probably homologs, not this organism's own genes.

1. Protein-N(pai)-phosphohistidine:sugar N(pai)-phosphotransferase (rxn06224_c), EC 2.7.1.69
   D-Mannitol + Protein N-pros-phosphohistidine <-> Protein histidine + 1-O-phosphonato-D-mannitol  (cytosol)
   Genes: dat:HRM2_08670

2. Protein-N(pai)-phosphohistidine:sugar N(pai)-phosphotransferase (rxn15351_c), EC 2.7.1.69
   beta-D-Mannose + Protein N-pros-phosphohistidine <-> D-mannose-6-phosphate + Protein histidine  (cytosol)
   Genes: sutk:FG381_07800 or lzh:D1B17_12095

3. D-mannose-6-phosphate aldose-ketose-isomerase (rxn32684_c), EC 5.3.1.8
   D-mannose-6-phosphate <-> 6-O-phosphonato-beta-D-fructofuranose  (cytosol)
   Genes: pig:EGT29_22790

4. D-Mannose 6-phosphate 1,6-phosphomutase (rxn32754_c), EC 5.4.2.8
   D-Mannose1-phosphate <-> D-mannose-6-phosphate  (cytosol)
   Genes: sutk:FG381_07145

5. Protein-N(pai)-phosphohistidine:sugar N(pai)-phosphotransferase (rxn06348_c), EC 2.7.1.69
   D-Fructose + Protein N-pros-phosphohistidine <-> D-fructose-1-phosphate + Protein histidine  (cytosol)
   Genes: sscz:RN70_10490

6. D-Fructose 1-phosphate D-glyceraldehyde-3-phosphate-lyase (rxn38459_c), EC 4.1.2.13
   D-fructose-1-phosphate <-> Glycerone-phosphate + D-Glyceraldehyde  (cytosol)
   Genes: sutk:FG381_06510

7. L-Fuculose-1-Phosphate Lactaldehyde-Lyase (rxn31851_c), EC 4.1.2.17
   L-Fuculose1-phosphate <-> L-Lactaldehyde + Glycerone-phosphate  (cytosol)
   Genes: sutk:FG381_07325

8. Mannose-1-Phosphate Guanylyltransferase (rxn33633_c), EC 2.7.7.13
   D-Mannose1-phosphate + GTP -> GDP-mannose + PPi  (cytosol)
   Genes: pvi:Cvib_1649 or pig:EGT29_22790 or ful:C4N20_04100 or cgt:cgR_2694

9. D-Allose-6-Phosphate Aldose-Ketose-Isomerase (rxn08113_c), EC 5.3.1.-
   D-Allose 6-phosphate <-> Allulose 6-phosphate  (cytosol)
   Genes: pcay:FRD00_24375

Genes: dat:HRM2_08670, sutk:FG381_07325, sutk:FG381_06510, pvi:Cvib_1649, pig:EGT29_22790, ful:C4N20_04100, cgt:cgR_2694, sutk:FG381_07800, lzh:D1B17_12095, pcay:FRD00_24375, sscz:RN70_10490, sutk:FG381_07145